# Lysine biosynthesis - Caldimonas brevitalea
KEGG pathway pbh00300
Organism: Caldimonas brevitalea (Prokaryotes > Bacteria > Betaproteobacteria > Caldimonas)
Projected from a reference pathway through KEGG orthologs, so not all of it need apply to this organism.
Class: Metabolism > Amino acid metabolism

Lysine biosynthesis, succinyl-DAP pathway, aspartate => lysine (module M00016, complete in this genome):
(1) L-Aspartate => 4-Phospho-L-aspartate. ATP + L-Aspartate <=> ADP + 4-Phospho-L-aspartate (R00480, EC 2.7.2.4). Catalysed by aspartate kinase: lysC (AAW51_1981).
(2) 4-Phospho-L-aspartate => L-Aspartate 4-semialdehyde. L-Aspartate 4-semialdehyde + Orthophosphate + NADP+ <=> 4-Phospho-L-aspartate + NADPH + H+ (R02291, EC 1.2.1.11). Catalysed by aspartate-semialdehyde dehydrogenase: asd (AAW51_1587).
(3) L-Aspartate 4-semialdehyde => (2S,4S)-4-Hydroxy-2,3,4,5-tetrahydrodipicolinate. L-Aspartate 4-semialdehyde + Pyruvate <=> (2S,4S)-4-Hydroxy-2,3,4,5-tetrahydrodipicolinate + H2O (R10147, EC 4.3.3.7). Catalysed by 4-hydroxy-tetrahydrodipicolinate synthase: dapA (AAW51_1694).
(4) (2S,4S)-4-Hydroxy-2,3,4,5-tetrahydrodipicolinate => 2,3,4,5-Tetrahydrodipicolinate. 2,3,4,5-Tetrahydrodipicolinate + NAD+ + H2O <=> (2S,4S)-4-Hydroxy-2,3,4,5-tetrahydrodipicolinate + NADH + H+ (R04198, EC 1.17.1.8). Catalysed by 4-hydroxy-tetrahydrodipicolinate reductase: dapB (AAW51_0284). Alternatively: 2,3,4,5-Tetrahydrodipicolinate + NADP+ + H2O <=> (2S,4S)-4-Hydroxy-2,3,4,5-tetrahydrodipicolinate + NADPH + H+ (R04199, EC 1.17.1.8). Catalysed by 4-hydroxy-tetrahydrodipicolinate reductase: dapB.
(5) 2,3,4,5-Tetrahydrodipicolinate => N-Succinyl-2-L-amino-6-oxoheptanedioate. Succinyl-CoA + 2,3,4,5-Tetrahydrodipicolinate + H2O <=> CoA + N-Succinyl-2-L-amino-6-oxoheptanedioate (R04365, EC 2.3.1.117). Catalysed by 2,3,4,5-tetrahydropyridine-2,6-dicarboxylate N-succinyltransferase: dapD (AAW51_2574).
(6) N-Succinyl-2-L-amino-6-oxoheptanedioate <=> N-Succinyl-LL-2,6-diaminoheptanedioate. N-Succinyl-LL-2,6-diaminoheptanedioate + 2-Oxoglutarate <=> N-Succinyl-2-L-amino-6-oxoheptanedioate + L-Glutamate (R04475, EC 2.6.1.17). Catalysed by acetylornithine/N-succinyldiaminopimelate aminotransferase: AAW51_3770; N-succinyldiaminopimelate aminotransferase: dapC (AAW51_2575).
(7) N-Succinyl-LL-2,6-diaminoheptanedioate => LL-2,6-Diaminoheptanedioate. N-Succinyl-LL-2,6-diaminoheptanedioate + H2O <=> Succinate + LL-2,6-Diaminoheptanedioate (R02734, EC 3.5.1.18). Catalysed by succinyl-diaminopimelate desuccinylase: dapE (AAW51_2572), dapE (AAW51_3425), AAW51_4422.
(8) LL-2,6-Diaminoheptanedioate <=> meso-2,6-Diaminoheptanedioate (R02735, EC 5.1.1.7). Catalysed by diaminopimelate epimerase: dapF (AAW51_0947).
(9) meso-2,6-Diaminoheptanedioate => L-Lysine. meso-2,6-Diaminoheptanedioate <=> L-Lysine + CO2 (R00451, EC 4.1.1.20). Catalysed by diaminopimelate decarboxylase: lysA (AAW51_0951).

Further reactions:
2-Oxoadipate <=> L-2-Aminoadipate. L-2-Aminoadipate + 2-Oxoglutarate <=> 2-Oxoadipate + L-Glutamate (R01939, EC 2.6.1.39). Catalysed by 2-aminoadipate transaminase: AAW51_5031.
meso-2,6-Diaminoheptanedioate => UDP-N-acetylmuramoyl-L-alanyl-gamma-D-glutamyl-meso-2,6-diaminopimelate. ATP + UDP-N-acetylmuramoyl-L-alanyl-D-glutamate + meso-2,6-Diaminoheptanedioate <=> ADP + Orthophosphate + UDP-N-acetylmuramoyl-L-alanyl-gamma-D-glutamyl-meso-2,6-diaminopimelate (R02788, EC 6.3.2.13). Catalysed by UDP-N-acetylmuramoyl-L-alanyl-D-glutamate--2,6-diaminopimelate ligase: murE (AAW51_1174).
UDP-N-acetylmuramoyl-L-alanyl-gamma-D-glutamyl-meso-2,6-diaminopimelate => UDP-N-acetylmuramoyl-L-alanyl-D-glutamyl-6-carboxy-L-lysyl-D-alanyl-D-alanine. ATP + UDP-N-acetylmuramoyl-L-alanyl-gamma-D-glutamyl-meso-2,6-diaminopimelate + D-Alanyl-D-alanine <=> ADP + Orthophosphate + UDP-N-acetylmuramoyl-L-alanyl-D-glutamyl-6-carboxy-L-lysyl-D-alanyl-D-alanine (R04617, EC 6.3.2.10). Catalysed by UDP-N-acetylmuramoyl-tripeptide--D-alanyl-D-alanine ligase: murF (AAW51_1175).
L-Homoserine <=> L-Aspartate 4-semialdehyde. L-Homoserine + NAD+ <=> L-Aspartate 4-semialdehyde + NADH + H+ (R01773, EC 1.1.1.3). Catalysed by homoserine dehydrogenase: AAW51_2360.
L-Homoserine <=> L-Aspartate 4-semialdehyde. L-Homoserine + NADP+ <=> L-Aspartate 4-semialdehyde + NADPH + H+ (R01775, EC 1.1.1.3). Catalysed by homoserine dehydrogenase: AAW51_2360.

Modules complete in this genome:
Lysine biosynthesis, succinyl-DAP pathway, aspartate => lysine (M00016)
